Pentose phosphate pathway in Spirosoma aureum

Class: Carbohydrate degradation. Proteins placed by automatic annotation (unreviewed entries).

Sub-pathway: D-glyceraldehyde 3-phosphate and beta-D-fructose 6-phosphate from D-ribose 5-phosphate and D-xylulose 5-phosphate (non-oxidative stage)
Step 2 of 3: transaldolase (EC 2.2.1.2). Genes: fsa (G8759_07565, A0A6G9AJ52)
  D-sedoheptulose 7-phosphate + D-glyceraldehyde 3-phosphate = D-erythrose 4-phosphate + beta-D-fructose 6-phosphate [RHEA:17053]

Sub-pathway: D-ribulose 5-phosphate from D-glucose 6-phosphate (oxidative stage)
Step 1 of 3: glucose-6-phosphate dehydrogenase (NADP(+)) (EC 1.1.1.49); glucose-6-phosphate dehydrogenase [NAD(P)(+)] (EC 1.1.1.363). Genes: zwf (G8759_13400, A0A6G9AMA9)
  D-glucose 6-phosphate + NADP(+) = 6-phospho-D-glucono-1,5-lactone + NADPH + H(+) [RHEA:15841]
Step 2 of 3: 6-phosphogluconolactonase (EC 3.1.1.31). Genes: pgl (G8759_13405, A0A6G9AMI3)
  6-phospho-D-glucono-1,5-lactone + H2O = 6-phospho-D-gluconate + H(+) [RHEA:12556]
Step 3 of 3: phosphogluconate dehydrogenase (NADP(+)-dependent, decarboxylating) (EC 1.1.1.44). Genes: gnd (G8759_18270, A0A6G9AQ08)
  6-phospho-D-gluconate + NADP(+) = D-ribulose 5-phosphate + CO2 + NADPH [RHEA:10116]
